GDP-alpha-D-mannose biosynthesis in Pseudofulvimonas gallinarii

Class: Nucleotide-sugar biosynthesis. Proteins placed by automatic annotation (unreviewed entries).

Sub-pathway: GDP-alpha-D-mannose from alpha-D-mannose 1-phosphate (GTP route)
Step 1 of 1: mannose-1-phosphate guanylyltransferase (EC 2.7.7.13). Genes: EDC25_104141 (A0A4R3LIU0)
  alpha-D-mannose 1-phosphate + GTP + H(+) = GDP-alpha-D-mannose + diphosphate [RHEA:15229]
